Protein export - Acropora millepora
KEGG pathway amil03060
Organism: Acropora millepora (Eukaryotes > Animals > other Eumetazoa > Cnidarians)
Projected from a reference pathway through KEGG orthologs, so not all of it need apply to this organism.
Class: Genetic Information Processing > Folding, sorting and degradation

The protein export is the active transport of proteins from the cytoplasm to the exterior of the cell, or to the periplasmic compartment in Gram-negative bacteria. The sec dependent pathway is the general protein export system that transports newly synthesized proteins into or across the cell membrane. The translocation channel is formed from a conserved trimeric membrane protein complex, called the Sec61/SecY complex. The twin-arginine translocation (Tat) pathway is another protein transport system that transports folded proteins in bacteria, archaea, and chloroplasts. Many Tat systems comprise three functionally different membrane proteins, TatA, TatB, and TatC, but TatA and TatE seem to have overlapping functions, with TatA having by far the more important role.

Genes
- 114956069: ATPase ASNA1 homolog [K01551; EC 7.3.2.7, 7.3.-.-]
- 114975286: signal recognition particle subunit SRP14 [K03104]
- 114976882: signal recognition particle subunit SRP19 [K03105]
- 114975318: signal recognition particle 54 kDa protein [K03106; EC 3.6.5.4]
- 114947519: signal recognition particle subunit SRP68 [K03107]
- 114964869: signal recognition particle subunit SRP72 [K03108]
- 114946983: signal recognition particle subunit SRP9 [K03109]
- 114959048: mitochondrial inner membrane protein OXA1L-like [K03217]
- 114977875: protein transport protein Sec61 subunit beta-like [K09481]
- 114955027: endoplasmic reticulum chaperone BiP-like [K09490; EC 5.6.1.10]
- 122964092: endoplasmic reticulum chaperone BiP-like [K09490; EC 5.6.1.10]
- 114954660: translocation protein SEC63 homolog [K09540]
- 114969521: mitochondrial inner membrane protease subunit 1-like isoform X1 [K09647; EC 3.4.21.-]
- 114956929: mitochondrial inner membrane protease subunit 2-like [K09648; EC 3.4.21.-]
- 114963929: protein transport protein Sec61 subunit alpha [K10956]
- 114959962: signal recognition particle receptor subunit beta [K12272]
- 114975847: translocation protein SEC62-like [K12275]
- 114969500: signal peptidase complex subunit 1 [K12946; EC 3.4.-.-]
- 114947072: signal peptidase complex subunit 2 [K12947; EC 3.4.-.-]
- 114967862: signal peptidase complex subunit 3 [K12948; EC 3.4.-.-]
- 114962953: signal peptidase complex catalytic subunit SEC11A-like [K13280; EC 3.4.21.89]
- 114952503: signal recognition particle receptor subunit alpha [K13431]
- 114955258: small glutamine-rich tetratricopeptide repeat-containing protein alpha-like [K16365]
- 114975548: tail-anchored protein insertion receptor [K22384]
- 114966940: Golgi to ER traffic protein 4 homolog [K23387]
- 122964736: Golgi to ER traffic protein 4 homolog [K23387]
- 114969514: ubiquitin-like protein 4A isoform X1 [K23388]
- 114963452: large proline-rich protein BAG6-like [K23390]
- 114963468: large proline-rich protein BAG6-like [K23390]
- 114968882: SRP-independent targeting protein 2 [K27164]
